Organism: Krasilnikoviella flava. Proteins placed by automatic annotation (unreviewed entries).

Other members. Genes: efp (SAMN04324258_2961, A0A1T5L7G0)

Pathway: polypeptide chain elongation (protein biosynthesis) in Krasilnikoviella flava.
